Glycolysis / Gluconeogenesis - Haloarcula sp. JP-L23
KEGG pathway halj00010
Organism: Haloarcula sp. JP-L23 (Prokaryotes > Archaea > Methanobacteriota > Haloarcula)
The steps and any description are KEGG's general ones. This genome's genes are matched to them by orthology.
Class: Metabolism > Carbohydrate metabolism

Glycolysis is the process of converting glucose into pyruvate and generating small amounts of ATP (energy) and NADH (reducing power). It is a central pathway that produces important precursor metabolites: six-carbon compounds of glucose-6P and fructose-6P and three-carbon compounds of glycerone-P, glyceraldehyde-3P, glycerate-3P, phosphoenolpyruvate, and pyruvate. Acetyl-CoA, another important precursor metabolite, is produced by oxidative decarboxylation of pyruvate. When the enzyme genes of this pathway are examined in completely sequenced genomes, the reaction steps of three-carbon compounds from glycerone-P to pyruvate form a conserved core module, which is found in almost all organisms and which sometimes contains operon structures in bacterial genomes. Gluconeogenesis is a synthesis pathway of glucose from noncarbohydrate precursors. It is essentially a reversal of glycolysis with minor variations of alternative paths.

## Gluconeogenesis, oxaloacetate => fructose-6P (module M00003, complete in this genome)
(1) Oxaloacetate => Phosphoenolpyruvate. ATP + Oxaloacetate <=> ADP + Phosphoenolpyruvate + CO2 (R00341, EC 4.1.1.49). Catalysed by phosphoenolpyruvate carboxykinase (ATP): G9465_22470, G9465_23945.
(2) Phosphoenolpyruvate <=> 2-Phospho-D-glycerate. 2-Phospho-D-glycerate <=> Phosphoenolpyruvate + H2O (R00658, EC 4.2.1.11). Catalysed by enolase 1/2/3: eno (G9465_13495).
(3) 2-Phospho-D-glycerate <=> 3-Phospho-D-glycerate (R01518, EC 5.4.2.11, 5.4.2.12). Catalysed by 2,3-bisphosphoglycerate-independent phosphoglycerate mutase: G9465_17095; 2,3-bisphosphoglycerate-dependent phosphoglycerate mutase: G9465_02200.
(4) 3-Phospho-D-glycerate <=> 3-Phospho-D-glyceroyl phosphate. ATP + 3-Phospho-D-glycerate <=> ADP + 3-Phospho-D-glyceroyl phosphate (R01512, EC 2.7.2.3). Catalysed by phosphoglycerate kinase: G9465_05160.
(5) 3-Phospho-D-glyceroyl phosphate <=> D-Glyceraldehyde 3-phosphate. D-Glyceraldehyde 3-phosphate + Orthophosphate + NAD+ <=> 3-Phospho-D-glyceroyl phosphate + NADH + H+ (R01061, EC 1.2.1.12, 1.2.1.59). Catalysed by glyceraldehyde 3-phosphate dehydrogenase (phosphorylating): gap (G9465_05155); glyceraldehyde-3-phosphate dehydrogenase (NAD(P)+) (phosphorylating): G9465_04740. Alternatively: D-Glyceraldehyde 3-phosphate + Orthophosphate + NADP+ <=> 3-Phospho-D-glyceroyl phosphate + NADPH + H+ (R01063, EC 1.2.1.59). Catalysed by glyceraldehyde-3-phosphate dehydrogenase (NAD(P)+) (phosphorylating): G9465_04740.
(6) D-Glyceraldehyde 3-phosphate <=> Glycerone phosphate (R01015, EC 5.3.1.1). Catalysed by triosephosphate isomerase (TIM): tpiA (G9465_12115).
(7) Glycerone phosphate + D-Glyceraldehyde 3-phosphate <=> D-Fructose 1,6-bisphosphate. D-Fructose 1,6-bisphosphate <=> Glycerone phosphate + D-Glyceraldehyde 3-phosphate (R01068, EC 4.1.2.13). Catalysed by fructose 1,6-bisphosphate aldolase/phosphatase: G9465_06695; fructose-bisphosphate aldolase, class I: G9465_13160; fructose-bisphosphate aldolase / 2-amino-3,7-dideoxy-D-threo-hept-6-ulosonate synthase: G9465_07475.
(8) D-Fructose 1,6-bisphosphate => D-Fructose 6-phosphate. D-Fructose 1,6-bisphosphate + H2O <=> D-Fructose 6-phosphate + Orthophosphate (R00762, EC 3.1.3.11). Catalysed by fructose 1,6-bisphosphate aldolase/phosphatase: G9465_06695; fructose-1,6-bisphosphatase I: G9465_08990, G9465_13735.

## Pyruvate oxidation, pyruvate => acetyl-CoA (module M00307, complete in this genome)
(1) Pyruvate + Thiamin diphosphate => 2-(alpha-Hydroxyethyl)thiamine diphosphate. Pyruvate + Thiamin diphosphate <=> 2-(alpha-Hydroxyethyl)thiamine diphosphate + CO2 (R00014, EC 1.2.4.1). Catalysed by pyruvate dehydrogenase E1 component subunit alpha: pdhA (G9465_01765), pdhA (G9465_16375); pyruvate dehydrogenase E1 component subunit beta: G9465_01770, G9465_20715.
(2) 2-(alpha-Hydroxyethyl)thiamine diphosphate + Enzyme N6-(lipoyl)lysine <=> [Dihydrolipoyllysine-residue acetyltransferase] S-acetyldihydrolipoyllysine + Thiamin diphosphate (R03270, EC 1.2.4.1). Catalysed by pyruvate dehydrogenase E1 component subunit alpha: pdhA; pyruvate dehydrogenase E1 component subunit beta: G9465_01770, G9465_20715.
(3) [Dihydrolipoyllysine-residue acetyltransferase] S-acetyldihydrolipoyllysine <=> Acetyl-CoA + Enzyme N6-(dihydrolipoyl)lysine. Acetyl-CoA + Enzyme N6-(dihydrolipoyl)lysine <=> CoA + [Dihydrolipoyllysine-residue acetyltransferase] S-acetyldihydrolipoyllysine (R02569, EC 2.3.1.12). Catalysed by pyruvate dehydrogenase E2 component (dihydrolipoyllysine-residue acetyltransferase): G9465_01775, G9465_20710.
* Alternative to steps 1-3: Pyruvate => Acetyl-CoA. Pyruvate + CoA + NAD+ <=> Acetyl-CoA + CO2 + NADH + H+ (R00209, EC 1.2.1.104). Catalysed by pyruvate dehydrogenase E1 component subunit alpha: pdhA; pyruvate dehydrogenase E1 component subunit beta: G9465_01770, G9465_20715; dihydrolipoyl dehydrogenase: lpdA (G9465_01785), lpdA (G9465_21770); pyruvate dehydrogenase E2 component (dihydrolipoyllysine-residue acetyltransferase): G9465_01775, G9465_20710. Alternatively: 2 Reduced ferredoxin + Acetyl-CoA + CO2 + 2 H+ <=> 2 Oxidized ferredoxin + Pyruvate + CoA (R01196, EC 1.2.7.1, 1.2.7.11). Catalysed by pyruvate ferredoxin oxidoreductase alpha subunit: G9465_14690; pyruvate ferredoxin oxidoreductase beta subunit: G9465_14685; 2-oxoglutarate/2-oxoacid ferredoxin oxidoreductase subunit alpha: G9465_08780; 2-oxoglutarate/2-oxoacid ferredoxin oxidoreductase subunit beta: G9465_08785.
(4) Enzyme N6-(dihydrolipoyl)lysine <=> Enzyme N6-(lipoyl)lysine. Enzyme N6-(dihydrolipoyl)lysine + NAD+ <=> Enzyme N6-(lipoyl)lysine + NADH + H+ (R07618, EC 1.8.1.4). Catalysed by dihydrolipoyl dehydrogenase: lpdA.

## Glycolysis (Embden-Meyerhof pathway), glucose => pyruvate (module M00001, partly present)
(1) alpha-D-Glucose => alpha-D-Glucose 6-phosphate. ATP + alpha-D-Glucose <=> ADP + alpha-D-Glucose 6-phosphate (R01786, EC 2.7.1.2). Catalysed by glucokinase: G9465_11190.
(2) alpha-D-Glucose 6-phosphate <=> D-Fructose 6-phosphate (R13199, EC 5.3.1.9). Catalysed by glucose-6-phosphate isomerase: G9465_00530.
(3) D-Fructose 6-phosphate => D-Fructose 1,6-bisphosphate. Reaction R00756 or R05805. No gene is listed for this step.
(4) D-Fructose 1,6-bisphosphate <=> Glycerone phosphate + D-Glyceraldehyde 3-phosphate. Reaction R01068 (G9465_06695, G9465_13160, G9465_07475), as in step 7 of module M00003.
(5) Glycerone phosphate <=> D-Glyceraldehyde 3-phosphate. Reaction R01015 (tpiA), as in step 6 of module M00003.
(6) D-Glyceraldehyde 3-phosphate <=> 3-Phospho-D-glyceroyl phosphate. Reaction R01061 (gap, G9465_04740), as in step 5 of module M00003. Alternatively: Reaction R01063 (G9465_04740), as in step 5 of module M00003.
(7) 3-Phospho-D-glyceroyl phosphate <=> 3-Phospho-D-glycerate. Reaction R01512 (G9465_05160), as in step 4 of module M00003.
(8) 3-Phospho-D-glycerate <=> 2-Phospho-D-glycerate. Reaction R01518 (G9465_17095, G9465_02200), as in step 3 of module M00003.
(9) 2-Phospho-D-glycerate <=> Phosphoenolpyruvate. Reaction R00658 (eno), as in step 2 of module M00003.
(10) Phosphoenolpyruvate => Pyruvate. ATP + Pyruvate <=> ADP + Phosphoenolpyruvate (R00200, EC 2.7.1.40). Catalysed by pyruvate kinase: pyk (G9465_11185).

## Further reactions
* beta-D-Glucose => beta-D-Glucose 6-phosphate. ATP + beta-D-Glucose <=> ADP + beta-D-Glucose 6-phosphate (R01600, EC 2.7.1.2). Catalysed by glucokinase: G9465_11190.
* alpha-D-Glucose 6-phosphate <=> beta-D-Glucose 6-phosphate (R02739, EC 5.3.1.9). Catalysed by glucose-6-phosphate isomerase: G9465_00530.
* alpha-D-Glucose 6-phosphate <=> beta-D-Fructose 6-phosphate (R02740, EC 5.3.1.9). Catalysed by glucose-6-phosphate isomerase: G9465_00530.
* Pyruvate <=> Phosphoenolpyruvate. ATP + Pyruvate + H2O <=> AMP + Phosphoenolpyruvate + Orthophosphate (R00199, EC 2.7.9.2). Catalysed by pyruvate, water dikinase: ppsA (G9465_07290), ppsA (G9465_19900), ppsA (G9465_23435).
* Acetyl-CoA => Acetate. ATP + Acetate + CoA <=> ADP + Acetyl-CoA + Orthophosphate (R00229, EC 6.2.1.13). Catalysed by acetate---CoA ligase (ADP-forming): G9465_11535.
* Acetate => Acetyl-CoA. ATP + Acetate + CoA <=> AMP + Diphosphate + Acetyl-CoA (R00235, EC 6.2.1.1). Catalysed by acetyl-CoA synthetase: acs (G9465_00420), acs (G9465_00430), G9465_08390, G9465_11155, G9465_20270, G9465_23100.
* Acetaldehyde <=> Acetate. Acetaldehyde + NAD+ + H2O <=> Acetate + NADH + H+ (R00710, EC 1.2.1.3). Catalysed by aldehyde dehydrogenase (NAD+): G9465_11940, G9465_14125, G9465_21135, G9465_21600, G9465_21925, G9465_23080, G9465_23480.
* Ethanol <=> Acetaldehyde. Ethanol + NAD+ <=> Acetaldehyde + NADH + H+ (R00754, EC 1.1.1.1). Catalysed by alcohol dehydrogenase: G9465_20815.
* D-Glucose 1-phosphate <=> alpha-D-Glucose 6-phosphate (R00959, EC 5.4.2.2). Catalysed by phosphomannomutase / phosphoglucomutase: glmM (G9465_03455).

## Compounds on the reference map, across all species
Pyruvate; Acetyl-CoA; D-Glucose; Acetate; Oxaloacetate; Thiamin diphosphate; Phosphoenolpyruvate; Acetaldehyde; D-Fructose 6-phosphate; D-Glucose 1-phosphate; Glycerone phosphate; D-Glyceraldehyde 3-phosphate; (S)-Lactate; 3-Phospho-D-glycerate; beta-D-Glucose; 3-Phospho-D-glyceroyl phosphate; alpha-D-Glucose; D-Fructose 1,6-bisphosphate; Ethanol; 2-Phospho-D-glycerate; alpha-D-Glucose 6-phosphate; 2,3-Bisphospho-D-glycerate; beta-D-Glucose 6-phosphate; Salicin; 2-(alpha-Hydroxyethyl)thiamine diphosphate; Arbutin; Arbutin 6-phosphate; Salicin 6-phosphate; Enzyme N6-(lipoyl)lysine; Enzyme N6-(dihydrolipoyl)lysine; [Dihydrolipoyllysine-residue acetyltransferase] S-acetyldihydrolipoyllysine

## Modules complete in this genome
* Glycolysis, core module involving three-carbon compounds (M00002)
* Gluconeogenesis, oxaloacetate => fructose-6P (M00003)
* Pyruvate oxidation, pyruvate => acetyl-CoA (M00307)

## Related pathways
* Citrate cycle (TCA cycle); Pentose phosphate pathway; Starch and sucrose metabolism; Pyruvate metabolism; Propanoate metabolism; Carbon fixation by Calvin cycle
